Organism: Schumannella luteola. Proteins placed by automatic annotation (unreviewed entries).

Sub-pathway: UDP-N-acetyl-alpha-D-glucosamine from N-acetyl-alpha-D-glucosamine 1-phosphate
Step 1 of 1: UDP-N-acetylglucosamine diphosphorylase (EC 2.7.7.23); glucosamine-1-phosphate N-acetyltransferase (EC 2.3.1.157). Genes: glmU (BJ979_001966, A0A852YDF6)
  N-acetyl-alpha-D-glucosamine 1-phosphate + UTP + H(+) = UDP-N-acetyl-alpha-D-glucosamine + diphosphate [RHEA:13509]
  alpha-D-glucosamine 1-phosphate + acetyl-CoA = N-acetyl-alpha-D-glucosamine 1-phosphate + CoA + H(+) [RHEA:13725]

Pathway: UDP-N-acetyl-alpha-D-glucosamine biosynthesis (nucleotide-sugar biosynthesis) in Schumannella luteola.
